Terpenoid backbone biosynthesis - Psittacula echo (Mauritius parakeet)
KEGG pathway pech00900
Organism: Psittacula echo (Mauritius parakeet) (Eukaryotes > Animals > Birds > Psittaciformes)
Projected from a reference pathway through KEGG orthologs, so not all of it need apply to this organism.
Only part of this genome's gene assignments is listed here.
Class: Metabolism > Metabolism of terpenoids and polyketides

[Reactions]
* (R)-Mevalonate => (R)-5-Phosphomevalonate. ATP + (R)-Mevalonate <=> ADP + (R)-5-Phosphomevalonate (R02245, EC 2.7.1.36). Catalysed by mevalonate kinase: MVK (308226691).
